# Butanoate metabolism - Flammeovirga kamogawensis
KEGG pathway fka00650
Organism: Flammeovirga kamogawensis (Prokaryotes > Bacteria > Bacteroidota > Flammeovirga)
Genes are placed on KEGG's reference pathway by orthology. The organism may not use every step.
Class: Metabolism > Carbohydrate metabolism

GABA (gamma-Aminobutyrate) shunt (module M00027, partly present):
(1) L-Glutamate => 4-Aminobutanoate. L-Glutamate <=> 4-Aminobutanoate + CO2 (R00261, EC 4.1.1.15). Catalysed by glutamate decarboxylase: KM029_07840.
(2) 4-Aminobutanoate <=> Succinate semialdehyde. Reaction R01648 or R10178. No gene is listed for this step.
(3) Succinate semialdehyde => Succinate. Succinate semialdehyde + NAD+ + H2O <=> Succinate + NADH + H+ (R00713, EC 1.2.1.16). Catalysed by succinate-semialdehyde dehydrogenase / glutarate-semialdehyde dehydrogenase: KM029_22795, KM029_23735, KM029_26025. Alternatively: Succinate semialdehyde + NADP+ + H2O <=> Succinate + NADPH + H+ (R00714, EC 1.2.1.16, 1.2.1.79). Catalysed by succinate-semialdehyde dehydrogenase / glutarate-semialdehyde dehydrogenase: KM029_22795, KM029_23735, KM029_26025.

Further reactions:
Acetyl-CoA <=> Acetoacetyl-CoA. 2 Acetyl-CoA <=> CoA + Acetoacetyl-CoA (R00238, EC 2.3.1.9). Catalysed by acetyl-CoA C-acetyltransferase: KM029_00895.
(S)-3-Hydroxy-3-methylglutaryl-CoA => Acetoacetate + Acetyl-CoA. (S)-3-Hydroxy-3-methylglutaryl-CoA <=> Acetyl-CoA + Acetoacetate (R01360, EC 4.1.3.4). Catalysed by hydroxymethylglutaryl-CoA lyase: KM029_06415.
Acetoacetate => Acetoacetyl-CoA. ATP + Acetoacetate + CoA <=> AMP + Diphosphate + Acetoacetyl-CoA (R01357, EC 6.2.1.16). Catalysed by acetoacetyl-CoA synthetase: KM029_24070.
Succinate <=> Fumarate. Quinone + Succinate <=> Hydroquinone + Fumarate (R02164, EC 1.3.5.1). Catalysed by succinate dehydrogenase flavoprotein subunit: KM029_17735; succinate dehydrogenase iron-sulfur subunit: KM029_17740; succinate dehydrogenase cytochrome b subunit: KM029_17730.
Pyruvate => Acetyl-CoA. Acetyl-CoA + Formate <=> CoA + Pyruvate (R00212, EC 2.3.1.54). Catalysed by formate C-acetyltransferase: pflB (KM029_00870).
Pyruvate => (S)-2-Acetolactate. (S)-2-Acetolactate + CO2 <=> 2 Pyruvate (R00226, EC 2.2.1.6). Catalysed by acetolactate synthase I/II/III large subunit: ilvB (KM029_16955), KM029_25315; acetolactate synthase I/III small subunit: ilvN (KM029_16960).
(R)-Acetoin <=> (R,R)-Butane-2,3-diol. (R,R)-Butane-2,3-diol + NAD+ <=> (R)-Acetoin + NADH + H+ (R02946, EC 1.1.1.4). Catalysed by (R,R)-butanediol dehydrogenase / meso-butanediol dehydrogenase / diacetyl reductase: KM029_21060.
Diacetyl => (R)-Acetoin. (R)-Acetoin + NAD+ <=> Diacetyl + NADH + H+ (R02855, EC 1.1.1.303). Catalysed by (R,R)-butanediol dehydrogenase / meso-butanediol dehydrogenase / diacetyl reductase: KM029_21060.
Pyruvate => Acetyl-CoA. 2 Reduced ferredoxin + Acetyl-CoA + CO2 + 2 H+ <=> 2 Oxidized ferredoxin + Pyruvate + CoA (R01196, EC 1.2.7.1). Catalysed by pyruvate-ferredoxin/flavodoxin oxidoreductase: KM029_23925.
Butanoyl-CoA <=> Butanoylphosphate. Butanoyl-CoA + Orthophosphate <=> CoA + Butanoylphosphate (R01174, EC 2.3.1.19). Catalysed by phosphate butyryltransferase: KM029_15790.
Butanoyl-CoA => Crotonoyl-CoA. Butanoyl-CoA + FAD <=> FADH2 + Crotonoyl-CoA (R01175, EC 1.3.8.1). Catalysed by butyryl-CoA dehydrogenase: KM029_14540.
Crotonoyl-CoA => Butanoyl-CoA. Butanoyl-CoA + NAD+ <=> Crotonoyl-CoA + NADH + H+ (R01171, EC 1.3.1.44). Catalysed by enoyl-[acyl-carrier protein] reductase / trans-2-enoyl-CoA reductase (NAD+): KM029_09335.
Butanoic acid <=> Butanoylphosphate. ATP + Butanoic acid <=> ADP + Butanoylphosphate (R01688, EC 2.7.2.7). Catalysed by butyrate kinase: buk (KM029_15795).
Crotonoyl-CoA <=> (S)-3-Hydroxybutanoyl-CoA. (S)-3-Hydroxybutanoyl-CoA <=> Crotonoyl-CoA + H2O (R03026, EC 4.2.1.150). Catalysed by short-chain-enoyl-CoA hydratase: KM029_03365.
(S)-3-Hydroxybutanoyl-CoA <=> Acetoacetyl-CoA. (S)-3-Hydroxybutanoyl-CoA + NAD+ <=> Acetoacetyl-CoA + NADH + H+ (R01975, EC 1.1.1.35). Catalysed by 3-hydroxyacyl-CoA dehydrogenase: KM029_14135.
(S)-3-Hydroxybutanoyl-CoA <=> Acetoacetyl-CoA. (S)-3-Hydroxybutanoyl-CoA + NADP+ <=> Acetoacetyl-CoA + NADPH + H+ (R01976, EC 1.1.1.157). Catalysed by 3-hydroxybutyryl-CoA dehydrogenase: KM029_01955.
Glutaconyl-1-CoA => Crotonoyl-CoA. Glutaconyl-1-CoA <=> Crotonoyl-CoA + CO2 (R03028, EC 1.3.8.6, 7.2.4.5). Catalysed by carboxybiotin decarboxylase: KM029_04485; glutaconyl-CoA/methylmalonyl-CoA decarboxylase subunit gamma: KM029_04490.
meso-2,3-Butanediol <=> (S)-Acetoin. meso-2,3-Butanediol + NAD+ <=> (S)-Acetoin + NADH + H+ (R10504, EC 1.1.1.-). Catalysed by (R,R)-butanediol dehydrogenase / meso-butanediol dehydrogenase / diacetyl reductase: KM029_21060.
